Organism: Carica papaya
Source: MapMan bin assignment (PLAZA 5.0)

Genes assigned to this bin (7):
Cpa.g.sc140.16 Cpa.g.sc150.19 Cpa.g.sc21.226 Cpa.g.sc9.300 Cpa.g.sc6.219 Cpa.g.sc150.42 Cpa.g.sc77.61

MapMan bin: RNA biosynthesis > transcriptional regulation > C2C2 transcription factor superfamily > transcription factor (BBX-DBB)
Identifier: 15.5.1.1
Parent bin: RNA biosynthesis > transcriptional regulation > C2C2 transcription factor superfamily
